# Marivirga harenae KCTC 92433

Carbohydrate-active enzymes of this genome, by CAZy family (locus or protein name [GenBank protein]).
Taxonomy ID: 2010992
Lineage: cellular organisms; Bacteria; Pseudomonadati; FCB group; Bacteroidota/Chlorobiota group; Bacteroidota; Cytophagia; Cytophagales; Marivirgaceae; Marivirga
Glycoside Hydrolases (GH) in 26 proteins; GlycosylTransferases (GT) in 56 proteins; Carbohydrate Esterases (CE) in 3 proteins; Carbohydrate-Binding Modules (CBM) in 6 proteins

GH3
  Q3Y49_09570 [WKV10463.1]
  Q3Y49_13330 (BglX) [WKV11190.1]
  Q3Y49_08265 (BglX) [WKV13821.1]
GH13
  Q3Y49_15145 [WKV11538.1]
  Q3Y49_12970 [WKV11122.1]
  Q3Y49_17825 [WKV12061.1]
  Q3Y49_13020 [WKV11132.1]
  Q3Y49_05080 [WKV13200.1]
GH15
  Q3Y49_04225 [WKV13033.1]
GH16
  Q3Y49_13325 [WKV11189.1]
  Q3Y49_13335 [WKV11191.1]
GH23
  Q3Y49_04350 [WKV13057.1]
  Q3Y49_07540 [WKV13679.1]
GH23+CBM50+CBM50
  Q3Y49_09690 [WKV10485.1]
GH23+CBM50+CBM50+CBM50
  Q3Y49_11395 [WKV10817.1]
GH30
  Q3Y49_14430 [WKV11401.1]
  Q3Y49_14435 [WKV11402.1]
GH31
  Q3Y49_11425 [WKV10823.1]
  Q3Y49_12975 [WKV11123.1]
GH37
  Q3Y49_13260 (TreF) [WKV14089.1]
GH57
  Q3Y49_11415 [WKV10821.1]
GH113
  Q3Y49_08880 [WKV13941.1]
GH144
  Q3Y49_08255 [WKV13819.1]
  Q3Y49_08250 [WKV13818.1]
GT1
  Q3Y49_18640 [WKV12216.1]
GT2
  Q3Y49_09825 [WKV10510.1]
  Q3Y49_17255 [WKV11951.1]
  Q3Y49_00410 [WKV12299.1]
  Q3Y49_09820 [WKV10509.1]
  Q3Y49_15320 [WKV11572.1]
  Q3Y49_11890 [WKV10914.1]
  Q3Y49_14210 [WKV11358.1]
  Q3Y49_15395 [WKV11587.1]
  Q3Y49_12125 [WKV10960.1]
  Q3Y49_01585 [WKV12525.1]
  Q3Y49_06255 [WKV13426.1]
  Q3Y49_03570 [WKV12906.1]
  Q3Y49_06280 [WKV13431.1]
  Q3Y49_08970 [WKV13959.1]
  Q3Y49_06260 [WKV13427.1]
  Q3Y49_08965 [WKV13958.1]
  Q3Y49_04720 [WKV13128.1]
  Q3Y49_03580 [WKV12908.1]
  Q3Y49_08140 [WKV13796.1]
GT3
  Q3Y49_11430 [WKV10824.1]
GT4
  Q3Y49_11420 [WKV10822.1]
  Q3Y49_14275 [WKV11371.1]
  Q3Y49_14270 [WKV11370.1]
  Q3Y49_09565 (BshA) [WKV10462.1]
  Q3Y49_11410 [WKV10820.1]
  Q3Y49_15970 [WKV11699.1]
  Q3Y49_12155 [WKV10966.1]
  Q3Y49_14290 [WKV11374.1]
  Q3Y49_08135 [WKV13795.1]
  Q3Y49_08125 [WKV13793.1]
  Q3Y49_03470 [WKV12887.1]
  Q3Y49_06285 [WKV13432.1]
  Q3Y49_04725 [WKV13129.1]
  Q3Y49_06270 [WKV13429.1]
  Q3Y49_03565 [WKV12905.1]
  Q3Y49_03560 [WKV12904.1]
  Q3Y49_07240 [WKV13621.1]
  Q3Y49_04040 [WKV12997.1]
GT5
  Q3Y49_03690 (fragment) [WKV12930.1]
GT9
  Q3Y49_12810 [WKV11092.1]
GT19
  Q3Y49_11675 (LpxB) [WKV10871.1]
GT20
  Q3Y49_04560 [WKV13098.1]
GT28
  Q3Y49_09480 (MurG) [WKV14057.1]
GT30
  Q3Y49_01380 [WKV12486.1]
GT51
  Q3Y49_15740 [WKV11655.1]
  Q3Y49_07940 (PbpC) [WKV13757.1]
  Q3Y49_06530 [WKV13481.1]
GT119
  Q3Y49_09475 [WKV14056.1]
  Q3Y49_05680 (RodA) [WKV13316.1]
GTnc
  Q3Y49_11720 [WKV10880.1]
  Q3Y49_14020 [WKV11322.1]
  Q3Y49_03410 [WKV12875.1]
  Q3Y49_08150 [WKV13798.1]
  Q3Y49_06265 [WKV13428.1]
  Q3Y49_15090 [WKV14097.1]
CE4
  Q3Y49_15325 [WKV11573.1]
CE11
  Q3Y49_11225 [WKV10783.1]
CE14
  Q3Y49_14365 (Bshb1) [WKV14094.1]
CBM48+GH13
  Q3Y49_10100 [WKV10565.1]
CBM50+CBM50+CBM50+CBM50
  Q3Y49_10730 [WKV10687.1]
CBM98+CBM48+GH13
  Q3Y49_13000 [WKV11128.1]